Organism: Carex littledalei. Proteins placed by automatic annotation (unreviewed entries).

Member: diacylglycerol O-acyltransferase (EC 2.3.1.20); long-chain-alcohol O-fatty-acyltransferase (EC 2.3.1.75). Genes: FCM35_KLT08241 (A0A833QR74), FCM35_KLT08242 (A0A833QVT5), FCM35_KLT01045 (A0A833R144)
  an acyl-CoA + a 1,2-diacyl-sn-glycerol = a triacyl-sn-glycerol + CoA [RHEA:10868]
  a long chain fatty alcohol + a fatty acyl-CoA = a long-chain alcohol wax ester + CoA [RHEA:38443]
Other members. Genes: FCM35_KLT01103 (A0A833R8N4)

Pathway: triacylglycerol biosynthesis (glycerolipid metabolism) in Carex littledalei.
